UDP-N-acetyl-alpha-D-glucosamine biosynthesis in Pomatostomus ruficeps

Class: Nucleotide-sugar biosynthesis. Proteins placed by automatic annotation (unreviewed entries).

Sub-pathway: N-acetyl-alpha-D-glucosamine 1-phosphate from alpha-D-glucosamine 6-phosphate (route I)
Step 2 of 2: phosphoacetylglucosamine mutase (EC 5.4.2.3). Genes: Pgm3 (POSRUF_R07616, A0A7L2TRP4)
  N-acetyl-alpha-D-glucosamine 1-phosphate = N-acetyl-D-glucosamine 6-phosphate [RHEA:23804]

Sub-pathway: alpha-D-glucosamine 6-phosphate from D-fructose 6-phosphate
Step 1 of 1: glutamine--fructose-6-phosphate transaminase (isomerizing) (EC 2.6.1.16). Genes: Gfpt1 (POSRUF_R08654, A0A7L2T9M5), Gfpt2 (POSRUF_R01629, A0A7L2TKF7)
  D-fructose 6-phosphate + L-glutamine = D-glucosamine 6-phosphate + L-glutamate [RHEA:13237]
